Isopentenyl diphosphate biosynthesis via DXP pathway in Hymenobacter rubripertinctus

Class: Isoprenoid biosynthesis. Proteins placed by automatic annotation (unreviewed entries).

Sub-pathway: isopentenyl diphosphate from 1-deoxy-D-xylulose 5-phosphate
Step 1 of 6: 1-deoxy-D-xylulose-5-phosphate reductoisomerase (EC 1.1.1.267). Genes: dxr (D0T11_13100, A0A418QVD5)
  2-C-methyl-D-erythritol 4-phosphate + NADP(+) = 1-deoxy-D-xylulose 5-phosphate + NADPH + H(+) [RHEA:13717]
Step 2 of 6: 2-C-methyl-D-erythritol 4-phosphate cytidylyltransferase (EC 2.7.7.60). Genes: ispD (D0T11_06790, A0A418R202)
  2-C-methyl-D-erythritol 4-phosphate + CTP + H(+) = 4-CDP-2-C-methyl-D-erythritol + diphosphate [RHEA:13429]
Step 3 of 6: 4-(cytidine 5'-diphospho)-2-C-methyl-D-erythritol kinase (EC 2.7.1.148). Genes: ispE (D0T11_15800, A0A418QR17)
  4-CDP-2-C-methyl-D-erythritol + ATP = 4-CDP-2-C-methyl-D-erythritol 2-phosphate + ADP + H(+) [RHEA:18437]
Step 4 of 6: 2-C-methyl-D-erythritol 2,4-cyclodiphosphate synthase (EC 4.6.1.12). Genes: ispF (D0T11_03620, A0A418R5U3)
  4-CDP-2-C-methyl-D-erythritol 2-phosphate = 2-C-methyl-D-erythritol 2,4-cyclic diphosphate + CMP [RHEA:23864]
Step 5 of 6: (E)-4-hydroxy-3-methylbut-2-enyl-diphosphate synthase (flavodoxin) (EC 1.17.7.3); (E)-4-hydroxy-3-methylbut-2-enyl-diphosphate synthase (ferredoxin) (EC 1.17.7.1). Genes: ispG (D0T11_14080, A0A418QTT3)
  (2E)-4-hydroxy-3-methylbut-2-enyl diphosphate + oxidized [flavodoxin] + H2O + 2 H(+) = 2-C-methyl-D-erythritol 2,4-cyclic diphosphate + reduced [flavodoxin] [RHEA:43604]
  (2E)-4-hydroxy-3-methylbut-2-enyl diphosphate + 2 oxidized [2Fe-2S]-[ferredoxin] + H2O = 2-C-methyl-D-erythritol 2,4-cyclic diphosphate + 2 reduced [2Fe-2S]-[ferredoxin] + H(+) [RHEA:26119]
Step 6 of 6: 4-hydroxy-3-methylbut-2-enyl diphosphate reductase (EC 1.17.7.4). Genes: ispH (D0T11_20105, A0A418QK60)
  dimethylallyl diphosphate + 2 oxidized [2Fe-2S]-[ferredoxin] + H2O = (2E)-4-hydroxy-3-methylbut-2-enyl diphosphate + 2 reduced [2Fe-2S]-[ferredoxin] + 2 H(+) [RHEA:24825]
  isopentenyl diphosphate + 2 oxidized [2Fe-2S]-[ferredoxin] + H2O = (2E)-4-hydroxy-3-methylbut-2-enyl diphosphate + 2 reduced [2Fe-2S]-[ferredoxin] + 2 H(+) [RHEA:24488]
